Reactions with no subsystem in Hapterophycus canaliculatus (part 17 of 24)
Subsystem of phaeogem Hapterophycus canaliculatus MALE, a genome-scale metabolic model of Hapterophycus canaliculatus. It holds 1202 reactions and 6835 genes.

- a D-aminoacyl-[tRNA] + H2O -> a D-amino acid + an uncharged tRNA + H+ in the cytosol. D-aminoacyl-tRNA deacylase, encoded by (H_canaliculatus_M_contigs868_2_1) or (H_canaliculatus_M_contigs18_1_1).
- S-adenosyl-L-methionine + an N-terminal-(A/S/P)PK-[protein] -> S-adenosyl-L-homocysteine + an N-terminal-N-methyl-(A/S/P)PK-[protein] + H+ in the cytosol. RXN-15120, encoded by (H_canaliculatus_M_contigs12236_2_1 and H_canaliculatus_M_contigs19407_2_1) or (H_canaliculatus_M_contigs12236_2_1) or (H_canaliculatus_M_contigs19407_2_1).
- 2'-deoxyadenosine + 2 hydroxyl radical -> 2-oxo-2'-deoxyadenosine + H2O in the cytosol. RXN-15140, no gene assigned.
- S-adenosyl-L-methionine + 2,7-dihydroxy-5-methyl-1-naphthoate -> 2-hydroxy-7-methoxy-5-methyl-1-naphthoate + H+ + S-adenosyl-L-homocysteine in the cytosol. RXN-15306, encoded by (H_canaliculatus_M_contigs2955_4_1) or (H_canaliculatus_M_contigs16777_3_1).
- α-D-glucose 6-phosphate + H2O -> α-D-glucopyranose + phosphate in the cytosol. alpha-D-Glucose 6-phosphate phosphohydrolase, encoded by H_canaliculatus_M_contigs2797_2_1.
- a long-linear α-D-glucan + α-D-glucopyranose <-> 2 a short 1,4-α-D-glucan in the cytosol. (1->4)-alpha-D-glucan:(1->4)-alpha-D-glucan 4-alpha-D-glycosyltransferase, encoded by (H_canaliculatus_M_contigs607_1_1 and H_canaliculatus_M_contigs11060_1_1 and H_canaliculatus_M_contigs6901_1_1) or (H_canaliculatus_M_contigs607_1_1 and H_canaliculatus_M_contigs6901_1_1 and H_canaliculatus_M_contigs12751_1_1 and H_canaliculatus_M_contigs11060_1_1) or (H_canaliculatus_M_contigs6901_1_1) or (H_canaliculatus_M_contigs607_1_1) or (H_canaliculatus_M_contigs16063_1_1).
- 3-(N-morpholino)propanesulfonate + FMNH2 + dioxygen -> 3-(N-morpholino)propanal + sulfite + FMN + H2O + 2 H+ in the cytosol. RXN-15341, encoded by H_canaliculatus_M_contigs72520_1_1.
- an [E1 ubiquitin-activating enzyme]-S-ubiquitinyl-L-cysteine + an N-terminal amino acyl-[protein] -> an N-terminal-monoubiquitinyl-[protein] + an [E1 ubiquitin-activating enzyme]-L-cysteine + H+ in the cytosol. RXN-15565, encoded by (H_canaliculatus_M_contigs25781_2_1) or (H_canaliculatus_M_contigs26539_1_1) or (H_canaliculatus_M_contigs25781_2_1 and H_canaliculatus_M_contigs64874_1_1).
- an [E1 ubiquitin-activating enzyme]-S-ubiquitinyl-L-cysteine + a [protein]-L-lysine <-> an [E1 ubiquitin-activating enzyme]-L-cysteine + H+ + a [protein]-N6-monoubiquitinyl-L-lysine in the cytosol. RXN-16302, encoded by H_canaliculatus_M_contigs954_1_2.
- a [protein]-N6-monoubiquitinyl-L-lysine + H2O -> a [protein]-L-lysine + a [ubiquitin] C-terminal glycine in the cytosol. cysteine-type deubiquitinase, encoded by (H_canaliculatus_M_contigs2926_1_1) or (H_canaliculatus_M_contigs47820_1_1 and H_canaliculatus_M_contigs49075_1_2) or (H_canaliculatus_M_contigs1126_1_1) or (H_canaliculatus_M_contigs44969_1_1) or (H_canaliculatus_M_contigs34252_1_1 and H_canaliculatus_M_contigs7227_3_1) or (H_canaliculatus_M_contigs26658_1_2) or (H_canaliculatus_M_contigs15481_1_1) or (H_canaliculatus_M_contigs50162_1_1 and H_canaliculatus_M_contigs64566_1_1) or (H_canaliculatus_M_contigs3524_2_1) or (H_canaliculatus_M_contigs43356_1_1) or (H_canaliculatus_M_contigs55308_1_1 and H_canaliculatus_M_contigs7743_1_1) or (H_canaliculatus_M_contigs302_1_1) or (H_canaliculatus_M_contigs15595_1_1) or (H_canaliculatus_M_contigs37405_1_1) or (H_canaliculatus_M_contigs15884_1_1) or (H_canaliculatus_M_contigs20216_1_1) or (H_canaliculatus_M_contigs10921_1_1) or (H_canaliculatus_M_contigs23773_2_1) or (H_canaliculatus_M_contigs13632_2_1) or (H_canaliculatus_M_contigs28761_1_1) or (H_canaliculatus_M_contigs2068_3_1) or (H_canaliculatus_M_contigs10484_4_1 and H_canaliculatus_M_contigs22238_1_1) or (H_canaliculatus_M_contigs26926_1_1) or (H_canaliculatus_M_contigs15010_1_1) or (H_canaliculatus_M_contigs44123_1_1) or (H_canaliculatus_M_contigs5394_1_2) or (H_canaliculatus_M_contigs3165_1_1) or (H_canaliculatus_M_contigs10966_1_1) or (H_canaliculatus_M_contigs36416_1_1) or (H_canaliculatus_M_contigs15463_1_1) or (H_canaliculatus_M_contigs1556_3_1) or (H_canaliculatus_M_contigs5744_2_1) or (H_canaliculatus_M_contigs13598_1_1) or (H_canaliculatus_M_contigs11277_2_1) or (H_canaliculatus_M_contigs21813_2_1) or (H_canaliculatus_M_contigs63810_1_1 and H_canaliculatus_M_contigs33982_1_1 and H_canaliculatus_M_contigs76095_1_1) or (H_canaliculatus_M_contigs36894_1_1 and H_canaliculatus_M_contigs1047_1_1) or (H_canaliculatus_M_contigs31255_1_1) or (H_canaliculatus_M_contigs12259_1_1 and H_canaliculatus_M_contigs34651_1_1 and H_canaliculatus_M_contigs19755_1_1 and H_canaliculatus_M_contigs38258_1_1) or (H_canaliculatus_M_contigs48827_1_1) or (H_canaliculatus_M_contigs28653_1_1) or (H_canaliculatus_M_contigs7743_1_1) or (H_canaliculatus_M_contigs22760_1_1) or (H_canaliculatus_M_contigs36062_1_1) or (H_canaliculatus_M_contigs42784_1_1) or (H_canaliculatus_M_contigs37405_1_1 and H_canaliculatus_M_contigs31858_1_1) or (H_canaliculatus_M_contigs3794_3_1 and H_canaliculatus_M_contigs2478_1_1) or (H_canaliculatus_M_contigs32981_1_1) or (H_canaliculatus_M_contigs27875_1_1 and H_canaliculatus_M_contigs55974_1_1) or (H_canaliculatus_M_contigs15481_1_1 and H_canaliculatus_M_contigs24657_1_1) or (H_canaliculatus_M_contigs12905_1_1 and H_canaliculatus_M_contigs35177_1_1 and H_canaliculatus_M_contigs11388_1_1 and H_canaliculatus_M_contigs50162_1_1 and H_canaliculatus_M_contigs64566_1_1) or (H_canaliculatus_M_contigs7227_3_1) or (H_canaliculatus_M_contigs76185_1_1) or (H_canaliculatus_M_contigs1126_2_1 and H_canaliculatus_M_contigs1126_1_1) or (H_canaliculatus_M_contigs63520_1_1) or (H_canaliculatus_M_contigs17911_3_7) or (H_canaliculatus_M_contigs48732_1_1) or (H_canaliculatus_M_contigs26436_1_1) or (H_canaliculatus_M_contigs56012_1_1 and H_canaliculatus_M_contigs63800_1_1) or (H_canaliculatus_M_contigs9048_1_1) or (H_canaliculatus_M_contigs41328_1_1) or (H_canaliculatus_M_contigs14986_1_2 and H_canaliculatus_M_contigs42370_2_1 and H_canaliculatus_M_contigs12035_1_1 and H_canaliculatus_M_contigs41502_1_1 and H_canaliculatus_M_contigs23773_2_1 and H_canaliculatus_M_contigs36_1_1) or (H_canaliculatus_M_contigs3752_1_1) or (H_canaliculatus_M_contigs33982_1_1 and H_canaliculatus_M_contigs63810_1_1) or (H_canaliculatus_M_contigs71899_1_1) or (H_canaliculatus_M_contigs377_1_1) or (H_canaliculatus_M_contigs1680_1_1) or (H_canaliculatus_M_contigs37301_1_1 and H_canaliculatus_M_contigs74202_1_1 and H_canaliculatus_M_contigs24612_1_1) or (H_canaliculatus_M_contigs27674_1_1) or (H_canaliculatus_M_contigs20709_1_1) or (H_canaliculatus_M_contigs34252_1_1) or (H_canaliculatus_M_contigs46273_1_1) or (H_canaliculatus_M_contigs1625_4_1) or (H_canaliculatus_M_contigs14184_1_4) or (H_canaliculatus_M_contigs28761_1_1 and H_canaliculatus_M_contigs10061_1_1) or (H_canaliculatus_M_contigs38999_1_1) or (H_canaliculatus_M_contigs48407_1_1 and H_canaliculatus_M_contigs21990_1_1) or (H_canaliculatus_M_contigs4739_1_1) or (H_canaliculatus_M_contigs37047_1_1) or (H_canaliculatus_M_contigs50316_1_1) or (H_canaliculatus_M_contigs5302_1_1) or (H_canaliculatus_M_contigs32849_1_1 and H_canaliculatus_M_contigs26445_1_1 and H_canaliculatus_M_contigs51689_1_2) or (H_canaliculatus_M_contigs8518_1_1) or (H_canaliculatus_M_contigs28638_1_3) or (H_canaliculatus_M_contigs46713_1_1) or (H_canaliculatus_M_contigs64268_1_1 and H_canaliculatus_M_contigs18001_1_1 and H_canaliculatus_M_contigs34750_1_1 and H_canaliculatus_M_contigs63712_1_1 and H_canaliculatus_M_contigs53256_1_1) or (H_canaliculatus_M_contigs27974_1_1 and H_canaliculatus_M_contigs44123_1_1) or (H_canaliculatus_M_contigs71753_1_1) or (H_canaliculatus_M_contigs77258_1_1) or (H_canaliculatus_M_contigs12229_2_1 and H_canaliculatus_M_contigs48732_1_1) or (H_canaliculatus_M_contigs43039_1_1) or (H_canaliculatus_M_contigs24358_2_1 and H_canaliculatus_M_contigs60518_1_1 and H_canaliculatus_M_contigs20584_1_1) or (H_canaliculatus_M_contigs26567_1_1) or (H_canaliculatus_M_contigs14986_1_2 and H_canaliculatus_M_contigs34145_1_1 and H_canaliculatus_M_contigs16263_1_1 and H_canaliculatus_M_contigs48570_1_1 and H_canaliculatus_M_contigs55368_1_1 and H_canaliculatus_M_contigs42370_2_1 and H_canaliculatus_M_contigs13345_1_1 and H_canaliculatus_M_contigs12035_1_1 and H_canaliculatus_M_contigs72350_1_1 and H_canaliculatus_M_contigs23773_2_1 and H_canaliculatus_M_contigs66671_1_1 and H_canaliculatus_M_contigs30922_1_1 and H_canaliculatus_M_contigs41502_1_1 and H_canaliculatus_M_contigs36_1_1) or (H_canaliculatus_M_contigs22903_1_1) or (H_canaliculatus_M_contigs2322_1_1) or (H_canaliculatus_M_contigs377_1_1 and H_canaliculatus_M_contigs3560_1_1) or (H_canaliculatus_M_contigs5173_1_1 and H_canaliculatus_M_contigs17915_1_1) or (H_canaliculatus_M_contigs25344_1_1 and H_canaliculatus_M_contigs24667_1_1) or (H_canaliculatus_M_contigs9049_2_1 and H_canaliculatus_M_contigs19327_1_1) or (H_canaliculatus_M_contigs69396_1_1) or (H_canaliculatus_M_contigs23991_1_1) or (H_canaliculatus_M_contigs2322_1_1 and H_canaliculatus_M_contigs15884_1_1) or (H_canaliculatus_M_contigs11066_2_1 and H_canaliculatus_M_contigs18006_1_1 and H_canaliculatus_M_contigs63520_1_1) or (H_canaliculatus_M_contigs22760_1_1 and H_canaliculatus_M_contigs21813_2_1) or (H_canaliculatus_M_contigs32409_1_1) or (H_canaliculatus_M_contigs2610_2_1) or (H_canaliculatus_M_contigs49404_2_1) or (H_canaliculatus_M_contigs12905_1_1) or (H_canaliculatus_M_contigs30922_1_1) or (H_canaliculatus_M_contigs10061_1_1) or (H_canaliculatus_M_contigs6715_2_1 and H_canaliculatus_M_contigs40765_1_1 and H_canaliculatus_M_contigs2926_1_1 and H_canaliculatus_M_contigs46163_2_1) or (H_canaliculatus_M_contigs53113_1_1) or (H_canaliculatus_M_contigs24657_1_1) or (H_canaliculatus_M_contigs20733_1_1 and H_canaliculatus_M_contigs55308_1_1 and H_canaliculatus_M_contigs7743_1_1) or (H_canaliculatus_M_contigs24612_1_1) or (H_canaliculatus_M_contigs3560_1_1) or (H_canaliculatus_M_contigs49075_1_2) or (H_canaliculatus_M_contigs60518_1_1 and H_canaliculatus_M_contigs20584_1_1) or (H_canaliculatus_M_contigs2068_1_1 and H_canaliculatus_M_contigs2068_3_1) or (H_canaliculatus_M_contigs4620_1_1) or (H_canaliculatus_M_contigs34651_1_1) or (H_canaliculatus_M_contigs2478_1_1) or (H_canaliculatus_M_contigs14986_1_2 and H_canaliculatus_M_contigs42370_2_1 and H_canaliculatus_M_contigs12035_1_1 and H_canaliculatus_M_contigs41502_1_1 and H_canaliculatus_M_contigs36_1_1) or (H_canaliculatus_M_contigs45568_1_1) or (H_canaliculatus_M_contigs6715_2_1 and H_canaliculatus_M_contigs40765_1_1 and H_canaliculatus_M_contigs46163_2_1) or (H_canaliculatus_M_contigs18006_1_1) or (H_canaliculatus_M_contigs20234_1_1) or (H_canaliculatus_M_contigs2970_2_1) or (H_canaliculatus_M_contigs4620_1_1 and H_canaliculatus_M_contigs2317_1_1) or (H_canaliculatus_M_contigs19327_1_1) or (H_canaliculatus_M_contigs2370_1_1) or (H_canaliculatus_M_contigs33982_1_1) or (H_canaliculatus_M_contigs1126_2_1) or (H_canaliculatus_M_contigs14986_1_2 and H_canaliculatus_M_contigs42370_2_1 and H_canaliculatus_M_contigs36_1_1 and H_canaliculatus_M_contigs12035_1_1) or (H_canaliculatus_M_contigs76185_1_1 and H_canaliculatus_M_contigs13224_1_2) or (H_canaliculatus_M_contigs32849_1_1 and H_canaliculatus_M_contigs51689_1_2) or (H_canaliculatus_M_contigs21990_1_1) or (H_canaliculatus_M_contigs5302_1_1 and H_canaliculatus_M_contigs3752_1_1) or (H_canaliculatus_M_contigs3794_3_1) or (H_canaliculatus_M_contigs34145_1_1 and H_canaliculatus_M_contigs16263_1_1 and H_canaliculatus_M_contigs48570_1_1 and H_canaliculatus_M_contigs55368_1_1 and H_canaliculatus_M_contigs13345_1_1 and H_canaliculatus_M_contigs72350_1_1) or (H_canaliculatus_M_contigs48981_1_1) or (H_canaliculatus_M_contigs37301_1_1) or (H_canaliculatus_M_contigs6940_1_1) or (H_canaliculatus_M_contigs11388_1_1) or (H_canaliculatus_M_contigs48869_1_1) or (H_canaliculatus_M_contigs55308_1_1) or (H_canaliculatus_M_contigs30512_1_1) or (H_canaliculatus_M_contigs54876_1_1) or (H_canaliculatus_M_contigs20014_1_1) or (H_canaliculatus_M_contigs32981_1_1 and H_canaliculatus_M_contigs32981_2_1) or (H_canaliculatus_M_contigs74202_1_1) or (H_canaliculatus_M_contigs27974_1_1) or (H_canaliculatus_M_contigs17960_1_1) or (H_canaliculatus_M_contigs19654_1_1) or (H_canaliculatus_M_contigs66671_1_1) or (H_canaliculatus_M_contigs793_3_1) or (H_canaliculatus_M_contigs48628_1_1) or (H_canaliculatus_M_contigs26445_1_1) or (H_canaliculatus_M_contigs26937_1_1) or (H_canaliculatus_M_contigs2317_1_1) or (H_canaliculatus_M_contigs13774_1_1 and H_canaliculatus_M_contigs4620_1_1 and H_canaliculatus_M_contigs2317_1_1) or (H_canaliculatus_M_contigs2068_1_1 and H_canaliculatus_M_contigs14334_1_1 and H_canaliculatus_M_contigs2068_3_1) or (H_canaliculatus_M_contigs6715_2_1) or (H_canaliculatus_M_contigs33514_2_1 and H_canaliculatus_M_contigs35177_2_1) or (H_canaliculatus_M_contigs17911_3_7 and H_canaliculatus_M_contigs51059_1_1) or (H_canaliculatus_M_contigs31858_1_1) or (H_canaliculatus_M_contigs35147_1_1) or (H_canaliculatus_M_contigs36337_1_1) or (H_canaliculatus_M_contigs41502_1_1) or (H_canaliculatus_M_contigs46163_2_1) or (H_canaliculatus_M_contigs11113_1_1) or (H_canaliculatus_M_contigs12229_2_1) or (H_canaliculatus_M_contigs54467_1_2) or (H_canaliculatus_M_contigs38258_1_1) or (H_canaliculatus_M_contigs52610_1_1) or (H_canaliculatus_M_contigs50162_1_1) or (H_canaliculatus_M_contigs70503_1_1) or (H_canaliculatus_M_contigs64566_1_1) or (H_canaliculatus_M_contigs35177_2_1) or (H_canaliculatus_M_contigs37047_1_1 and H_canaliculatus_M_contigs47820_1_1 and H_canaliculatus_M_contigs49075_1_2) or (H_canaliculatus_M_contigs27731_1_1) or (H_canaliculatus_M_contigs15463_1_1 and H_canaliculatus_M_contigs38999_1_1) or (H_canaliculatus_M_contigs12905_1_1 and H_canaliculatus_M_contigs35177_1_1 and H_canaliculatus_M_contigs11388_1_1) or (H_canaliculatus_M_contigs37301_1_1 and H_canaliculatus_M_contigs74202_1_1) or (H_canaliculatus_M_contigs23265_1_1) or (H_canaliculatus_M_contigs64719_1_1) or (H_canaliculatus_M_contigs20733_1_1) or (H_canaliculatus_M_contigs56012_1_1) or (H_canaliculatus_M_contigs15110_1_1) or (H_canaliculatus_M_contigs19755_1_1 and H_canaliculatus_M_contigs38258_1_1) or (H_canaliculatus_M_contigs17915_1_1) or (H_canaliculatus_M_contigs71654_1_1) or (H_canaliculatus_M_contigs35147_1_1 and H_canaliculatus_M_contigs32849_1_1 and H_canaliculatus_M_contigs26445_1_1 and H_canaliculatus_M_contigs51689_1_2) or (H_canaliculatus_M_contigs7799_1_1) or (H_canaliculatus_M_contigs12259_1_1 and H_canaliculatus_M_contigs34651_1_1) or (H_canaliculatus_M_contigs63800_1_1) or (H_canaliculatus_M_contigs48628_1_1 and H_canaliculatus_M_contigs30512_1_1 and H_canaliculatus_M_contigs53113_1_1) or (H_canaliculatus_M_contigs13224_1_2) or (H_canaliculatus_M_contigs5173_1_1) or (H_canaliculatus_M_contigs55974_1_1) or (H_canaliculatus_M_contigs11066_2_1) or (H_canaliculatus_M_contigs26444_1_1) or (H_canaliculatus_M_contigs47820_1_1) or (H_canaliculatus_M_contigs12905_1_1 and H_canaliculatus_M_contigs11388_1_1) or (H_canaliculatus_M_contigs19755_1_1) or (H_canaliculatus_M_contigs51689_1_2) or (H_canaliculatus_M_contigs5661_1_1) or (H_canaliculatus_M_contigs35177_1_1) or (H_canaliculatus_M_contigs32849_1_1) or (H_canaliculatus_M_contigs40765_1_1) or (H_canaliculatus_M_contigs2765_1_1) or (H_canaliculatus_M_contigs22903_1_1 and H_canaliculatus_M_contigs15463_1_1 and H_canaliculatus_M_contigs38999_1_1) or (H_canaliculatus_M_contigs48407_1_1) or (H_canaliculatus_M_contigs38799_1_1) or (H_canaliculatus_M_contigs37250_1_1) or (H_canaliculatus_M_contigs76185_1_1 and H_canaliculatus_M_contigs13224_1_2 and H_canaliculatus_M_contigs5744_2_1) or (H_canaliculatus_M_contigs5653_2_1) or (H_canaliculatus_M_contigs38240_1_1) or (H_canaliculatus_M_contigs19399_1_1) or (H_canaliculatus_M_contigs18499_1_1) or (H_canaliculatus_M_contigs2367_1_1) or (H_canaliculatus_M_contigs3598_1_1) or (H_canaliculatus_M_contigs31255_1_1 and H_canaliculatus_M_contigs2765_1_1) or (H_canaliculatus_M_contigs54467_1_2 and H_canaliculatus_M_contigs35177_2_1 and H_canaliculatus_M_contigs33514_2_1 and H_canaliculatus_M_contigs12905_1_1 and H_canaliculatus_M_contigs20014_1_1 and H_canaliculatus_M_contigs35177_1_1 and H_canaliculatus_M_contigs50162_1_1 and H_canaliculatus_M_contigs11388_1_1 and H_canaliculatus_M_contigs64566_1_1) or (H_canaliculatus_M_contigs22948_2_1) or (H_canaliculatus_M_contigs74530_1_1) or (H_canaliculatus_M_contigs12992_1_1) or (H_canaliculatus_M_contigs46910_1_1) or (H_canaliculatus_M_contigs27035_1_1) or (H_canaliculatus_M_contigs28865_1_1) or (H_canaliculatus_M_contigs22126_1_1) or (H_canaliculatus_M_contigs25184_1_1) or (H_canaliculatus_M_contigs29971_1_1).
- a [protein]-L-glutamine + a [protein]-L-lysine -> a protein with an N6-(γ-glutamyl)-L-lysine crosslink + ammonium in the cytosol. 2.3.2.13-RXN, encoded by (H_canaliculatus_M_contigs60159_1_1 and H_canaliculatus_M_contigs30251_1_1 and H_canaliculatus_M_contigs15883_1_1 and H_canaliculatus_M_contigs24668_1_1 and H_canaliculatus_M_contigs24730_5_1 and H_canaliculatus_M_contigs40667_1_1 and H_canaliculatus_M_contigs53784_1_1 and H_canaliculatus_M_contigs46699_1_1) or (H_canaliculatus_M_contigs9725_1_1 and H_canaliculatus_M_contigs42725_1_1) or (H_canaliculatus_M_contigs60159_1_1 and H_canaliculatus_M_contigs30251_1_1 and H_canaliculatus_M_contigs15883_1_1 and H_canaliculatus_M_contigs24668_1_1 and H_canaliculatus_M_contigs24730_5_1 and H_canaliculatus_M_contigs40667_1_1 and H_canaliculatus_M_contigs36277_1_1 and H_canaliculatus_M_contigs53784_1_1 and H_canaliculatus_M_contigs46699_1_1) or (H_canaliculatus_M_contigs2648_1_1) or (H_canaliculatus_M_contigs42725_1_1) or (H_canaliculatus_M_contigs60159_1_1 and H_canaliculatus_M_contigs30251_1_1 and H_canaliculatus_M_contigs24668_1_1 and H_canaliculatus_M_contigs24730_5_1 and H_canaliculatus_M_contigs40667_1_1 and H_canaliculatus_M_contigs53784_1_1 and H_canaliculatus_M_contigs46699_1_1).
- methylglyoxal + a [protein]-L-lysine -> an N6-(1-hydroxy-2-oxopropyl)-[protein]-L-lysine + H+ in the cytosol. RXN-17631, no gene assigned.
- an N6-(1-hydroxy-2-oxopropyl)-[protein]-L-lysine + H2O -> a [protein]-L-lysine + (R)-lactate in the cytosol. RXN-17632, encoded by (H_canaliculatus_M_contigs17648_1_1) or (H_canaliculatus_M_contigs18457_1_2) or (H_canaliculatus_M_contigs3683_1_2).
- an [E2 ubiquitin-conjugating enzyme]-S-ubiquitinyl-L-cysteine + a [protein]-L-lysine -> an [E2 ubiquitin-conjugating enzyme]-L-cysteine + a [protein]-N6-monoubiquitinyl-L-lysine + H+ in the cytosol. RXN-19355, encoded by (H_canaliculatus_M_contigs66679_1_1) or (H_canaliculatus_M_contigs11450_1_1) or (H_canaliculatus_M_contigs34585_1_1) or (H_canaliculatus_M_contigs66403_1_1) or (H_canaliculatus_M_contigs33509_1_1 and H_canaliculatus_M_contigs24608_1_1) or (H_canaliculatus_M_contigs49436_1_1 and H_canaliculatus_M_contigs40628_1_1) or (H_canaliculatus_M_contigs34520_1_1) or (H_canaliculatus_M_contigs7646_2_1) or (H_canaliculatus_M_contigs42002_1_1 and H_canaliculatus_M_contigs70036_1_1) or (H_canaliculatus_M_contigs59538_1_1) or (H_canaliculatus_M_contigs940_2_1) or (H_canaliculatus_M_contigs68149_1_1) or (H_canaliculatus_M_contigs34520_1_1 and H_canaliculatus_M_contigs20030_1_1) or (H_canaliculatus_M_contigs37633_1_1 and H_canaliculatus_M_contigs42002_1_1 and H_canaliculatus_M_contigs66679_1_1 and H_canaliculatus_M_contigs70036_1_1) or (H_canaliculatus_M_contigs37633_1_1) or (H_canaliculatus_M_contigs22667_1_1) or (H_canaliculatus_M_contigs33509_1_1) or (H_canaliculatus_M_contigs45665_1_1) or (H_canaliculatus_M_contigs9748_1_1 and H_canaliculatus_M_contigs72325_1_1) or (H_canaliculatus_M_contigs49725_1_1) or (H_canaliculatus_M_contigs59538_1_1 and H_canaliculatus_M_contigs66403_1_1) or (H_canaliculatus_M_contigs17265_1_1) or (H_canaliculatus_M_contigs940_1_1 and H_canaliculatus_M_contigs940_2_1) or (H_canaliculatus_M_contigs68149_1_1 and H_canaliculatus_M_contigs59538_1_1 and H_canaliculatus_M_contigs66403_1_1 and H_canaliculatus_M_contigs22667_1_1) or (H_canaliculatus_M_contigs45665_1_1 and H_canaliculatus_M_contigs11450_1_1) or (H_canaliculatus_M_contigs12705_1_2 and H_canaliculatus_M_contigs48640_1_1) or (H_canaliculatus_M_contigs64878_1_1 and H_canaliculatus_M_contigs320_2_1) or (H_canaliculatus_M_contigs33509_1_1 and H_canaliculatus_M_contigs6285_1_1 and H_canaliculatus_M_contigs24608_1_1) or (H_canaliculatus_M_contigs3528_1_1) or (H_canaliculatus_M_contigs4639_3_1) or (H_canaliculatus_M_contigs68149_1_1 and H_canaliculatus_M_contigs59538_1_1 and H_canaliculatus_M_contigs66403_1_1) or (H_canaliculatus_M_contigs53868_1_1) or (H_canaliculatus_M_contigs42625_1_1).
- L-ascorbate [cytosol] + Fe3+ [extracellular] -> monodehydroascorbate radical [cytosol] + Fe2+ [extracellular]. Fe(III):ascorbate oxidorectuctase (electron-translocating), encoded by (H_canaliculatus_M_contigs3634_1_1) or (H_canaliculatus_M_contigs30128_1_1).
- pseudouridine 5'-phosphate + H2O -> pseudouridine + phosphate in the cytosol. RXN-15703, encoded by H_canaliculatus_M_contigs32523_1_1.
- S-adenosyl-L-methionine + a guanine1575 in 18S tRNA -> S-adenosyl-L-homocysteine + an N7-methylguanine1575 in 18S rRNA in the cytosol. RXN-15842, encoded by (H_canaliculatus_M_contigs42078_1_1 and H_canaliculatus_M_contigs16455_1_1) or (H_canaliculatus_M_contigs66403_1_1) or (H_canaliculatus_M_contigs39919_1_1) or (H_canaliculatus_M_contigs39919_1_1 and H_canaliculatus_M_contigs48846_1_1) or (H_canaliculatus_M_contigs22667_1_1) or (H_canaliculatus_M_contigs68149_1_1 and H_canaliculatus_M_contigs59538_1_1 and H_canaliculatus_M_contigs66403_1_1) or (H_canaliculatus_M_contigs59538_1_1) or (H_canaliculatus_M_contigs68149_1_1) or (H_canaliculatus_M_contigs16455_1_1) or (H_canaliculatus_M_contigs59538_1_1 and H_canaliculatus_M_contigs66403_1_1) or (H_canaliculatus_M_contigs68149_1_1 and H_canaliculatus_M_contigs59538_1_1 and H_canaliculatus_M_contigs66403_1_1 and H_canaliculatus_M_contigs22667_1_1) or (H_canaliculatus_M_contigs15152_1_1).
- S-adenosyl-L-methionine + a cytosine2870 in 25S rRNA -> S-adenosyl-L-homocysteine + a 5-methylcytosine2870 in 25S rRNA + H+ in the cytosol. RXN-15843, encoded by (H_canaliculatus_M_contigs1228_1_1) or (H_canaliculatus_M_contigs4087_1_1) or (H_canaliculatus_M_contigs16534_1_1) or (H_canaliculatus_M_contigs4087_1_1 and H_canaliculatus_M_contigs54524_1_1) or (H_canaliculatus_M_contigs474_1_1) or (H_canaliculatus_M_contigs54524_1_1) or (H_canaliculatus_M_contigs5521_1_1) or (H_canaliculatus_M_contigs70076_1_1) or (H_canaliculatus_M_contigs1228_1_1 and H_canaliculatus_M_contigs474_1_1 and H_canaliculatus_M_contigs70076_1_1).
- S-adenosyl-L-methionine + a cytosine2278 in 25S rRNA -> S-adenosyl-L-homocysteine + a 5-methylcytosine2278 in 25S rRNA + H+ in the cytosol. RXN-15844, encoded by (H_canaliculatus_M_contigs12352_1_1) or (H_canaliculatus_M_contigs34567_1_1 and H_canaliculatus_M_contigs12404_1_1) or (H_canaliculatus_M_contigs71093_1_1 and H_canaliculatus_M_contigs34567_1_1 and H_canaliculatus_M_contigs12352_1_1 and H_canaliculatus_M_contigs12404_1_1) or (H_canaliculatus_M_contigs12404_1_1) or (H_canaliculatus_M_contigs71093_1_1).
- S-adenosyl-L-methionine + a uracil2634 in 25S rRNA -> S-adenosyl-L-homocysteine + an N3-methyluracil2634 in 25S rRNA + H+ in the cytosol. 16S rRNA (uracil1498-N3)-methyltransferase, encoded by (H_canaliculatus_M_contigs28939_1_1) or (H_canaliculatus_M_contigs24267_1_1) or (H_canaliculatus_M_contigs27940_1_1 and H_canaliculatus_M_contigs35601_2_1) or (H_canaliculatus_M_contigs19591_1_1) or (H_canaliculatus_M_contigs7600_1_1) or (H_canaliculatus_M_contigs27940_1_1 and H_canaliculatus_M_contigs35601_2_1 and H_canaliculatus_M_contigs7600_1_1) or (H_canaliculatus_M_contigs19591_1_1 and H_canaliculatus_M_contigs20921_1_1) or (H_canaliculatus_M_contigs20921_1_1) or (H_canaliculatus_M_contigs28939_1_1 and H_canaliculatus_M_contigs51287_1_1) or (H_canaliculatus_M_contigs35601_2_1) or (H_canaliculatus_M_contigs34078_1_1).
- trans-4-hydroxy-L-proline betaine <-> cis-4-hydroxy-D-proline betaine in the cytosol. RXN-15948, encoded by H_canaliculatus_M_contigs71563_1_1.
- UDP-α-D-galactose + 1-oleoyl-2-palmitoyl-sn-glycerol <-> 1-18:1-2-16:0-monogalactosyldiacylglycerol + UDP + H+ in the cytosol. RXN-16027, encoded by (H_canaliculatus_M_contigs54508_1_1 and H_canaliculatus_M_contigs40471_1_1 and H_canaliculatus_M_contigs59097_1_1) or (H_canaliculatus_M_contigs26605_1_1 and H_canaliculatus_M_contigs14213_1_1) or (H_canaliculatus_M_contigs6520_1_1) or (H_canaliculatus_M_contigs45425_1_1) or (H_canaliculatus_M_contigs74392_1_1 and H_canaliculatus_M_contigs45425_1_1 and H_canaliculatus_M_contigs73404_1_1) or (H_canaliculatus_M_contigs54508_1_1 and H_canaliculatus_M_contigs59097_1_1) or (H_canaliculatus_M_contigs6229_1_1) or (H_canaliculatus_M_contigs59097_1_1) or (H_canaliculatus_M_contigs40471_1_1) or (H_canaliculatus_M_contigs68726_1_1) or (H_canaliculatus_M_contigs14213_1_1) or (H_canaliculatus_M_contigs71551_1_1) or (H_canaliculatus_M_contigs73404_1_1) or (H_canaliculatus_M_contigs26605_1_1) or (H_canaliculatus_M_contigs54508_1_1 and H_canaliculatus_M_contigs59097_1_1 and H_canaliculatus_M_contigs40471_1_1 and H_canaliculatus_M_contigs73404_1_1 and H_canaliculatus_M_contigs74392_1_1 and H_canaliculatus_M_contigs45425_1_1) or (H_canaliculatus_M_contigs74392_1_1) or (H_canaliculatus_M_contigs74392_1_1 and H_canaliculatus_M_contigs73404_1_1) or (H_canaliculatus_M_contigs71957_1_1 and H_canaliculatus_M_contigs68726_1_1 and H_canaliculatus_M_contigs6229_1_1).
- a 2-acylglycerol -> a 1-monoglyceride in the cytosol. RXN-1603, no gene assigned.
- 1-stearoyl-2-palmitoyl-sn-glycerol 3-phosphate + H2O <-> 1-stearoyl-2-palmitoyl-sn-glycerol + phosphate in the cytosol. RXN-16030, encoded by (H_canaliculatus_M_contigs1201_1_1) or (H_canaliculatus_M_contigs61427_1_1) or (H_canaliculatus_M_contigs26064_1_1) or (H_canaliculatus_M_contigs73560_1_1) or (H_canaliculatus_M_contigs31793_1_1) or (H_canaliculatus_M_contigs4878_1_1).
- a 1-lysophosphatidylcholine + H2O -> a carboxylate + sn-glycero-3-phosphocholine + H+ in the cytosol. 2-lysophosphatidylcholine acylhydrolase, encoded by (H_canaliculatus_M_contigs57642_1_1 and H_canaliculatus_M_contigs51600_1_1) or (H_canaliculatus_M_contigs20173_1_1).
- a [sulfatase]-L-cysteine + dioxygen + 2 a thiol -> a [sulfatase]-3-oxo-L-alanine + hydrogen sulfide + H2O + a disulfide in the cytosol. RXN-16226, encoded by (H_canaliculatus_M_contigs9515_1_1) or (H_canaliculatus_M_contigs34186_1_1 and H_canaliculatus_M_contigs61176_1_1) or (H_canaliculatus_M_contigs61176_1_1) or (H_canaliculatus_M_contigs48939_1_1).
- a 1-phosphatidyl-1D-myo-inositol + H2O -> a 1,2-diacyl-sn-glycerol + 1D-myo-inositol 1-monophosphate + H+ in the cytosol. RXN-16261, encoded by (H_canaliculatus_M_contigs16614_1_1) or (H_canaliculatus_M_contigs925_1_1) or (H_canaliculatus_M_contigs30092_1_1) or (H_canaliculatus_M_contigs925_1_1 and H_canaliculatus_M_contigs7472_1_1) or (H_canaliculatus_M_contigs684_1_1) or (H_canaliculatus_M_contigs7472_1_1) or (H_canaliculatus_M_contigs75584_1_1) or (H_canaliculatus_M_contigs30092_1_1 and H_canaliculatus_M_contigs27590_1_1 and H_canaliculatus_M_contigs55306_1_1).
- H2O + a peptide with an N-terminal L-Ala-γ-D-Glu-L-lys -> L-alanyl-D-glutamate + a peptide with an N-terminal L-lysine in the cytosol. RXN-16287, encoded by H_canaliculatus_M_contigs53238_1_1.
- 3-({[(2R,3R)-3-carbamoyloxiran-2-yl]carbonyl}amino)-L-alanine + L-valine + ATP <-> dapdiamide E + ADP + phosphate + H+ in the cytosol. RXN-16294, encoded by (H_canaliculatus_M_contigs17025_1_3) or (H_canaliculatus_M_contigs5957_2_1).
- ATP + a [mitogen-activated protein kinase]-L-tyrosine <-> a [mitogen-activated protein kinase] L-tyrosine phosphate + ADP + H+ in the cytosol. RXN-16317, encoded by (H_canaliculatus_M_contigs59228_2_1) or (H_canaliculatus_M_contigs3952_1_2) or (H_canaliculatus_M_contigs36722_1_1) or (H_canaliculatus_M_contigs27325_1_1) or (H_canaliculatus_M_contigs18438_1_1) or (H_canaliculatus_M_contigs1342_2_3) or (H_canaliculatus_M_contigs54902_1_1) or (H_canaliculatus_M_contigs24349_1_1) or (H_canaliculatus_M_contigs73895_1_1 and H_canaliculatus_M_contigs20613_1_1) or (H_canaliculatus_M_contigs14413_1_1) or (H_canaliculatus_M_contigs20613_1_1) or (H_canaliculatus_M_contigs74344_1_1) or (H_canaliculatus_M_contigs40849_1_1 and H_canaliculatus_M_contigs24972_1_1 and H_canaliculatus_M_contigs31955_1_1) or (H_canaliculatus_M_contigs2867_1_1) or (H_canaliculatus_M_contigs49392_1_1) or (H_canaliculatus_M_contigs44082_1_1) or (H_canaliculatus_M_contigs5019_2_1) or (H_canaliculatus_M_contigs72374_1_1 and H_canaliculatus_M_contigs44082_1_1 and H_canaliculatus_M_contigs49392_1_1 and H_canaliculatus_M_contigs32146_1_1) or (H_canaliculatus_M_contigs5291_1_2 and H_canaliculatus_M_contigs62882_1_1) or (H_canaliculatus_M_contigs54949_1_1) or (H_canaliculatus_M_contigs36722_1_1 and H_canaliculatus_M_contigs14413_1_1 and H_canaliculatus_M_contigs59228_2_1) or (H_canaliculatus_M_contigs14413_2_1) or (H_canaliculatus_M_contigs3115_1_1) or (H_canaliculatus_M_contigs63051_1_1) or (H_canaliculatus_M_contigs44365_1_1) or (H_canaliculatus_M_contigs44365_2_1).
- 3-aci-nitropropanoate + dioxygen -> 3-oxopropanoate + nitrite + Unspecified__45__Degradation__45__Products_c in the cytosol. RXN-16322, encoded by (H_canaliculatus_M_contigs2753_1_1 and H_canaliculatus_M_contigs17091_1_1) or (H_canaliculatus_M_contigs50411_1_1 and H_canaliculatus_M_contigs2753_1_1 and H_canaliculatus_M_contigs17091_1_1) or (H_canaliculatus_M_contigs2753_1_1) or (H_canaliculatus_M_contigs17091_1_1) or (H_canaliculatus_M_contigs50411_1_1).
- 3-oxopropanoate + CoA + NADP+ <-> acetyl-CoA + CO2 + NADPH in the cytosol. Malonate-semialdehyde dehydrogenase (acetylating), encoded by (H_canaliculatus_M_contigs28984_3_1 and H_canaliculatus_M_contigs35406_1_1 and H_canaliculatus_M_contigs71049_1_1 and H_canaliculatus_M_contigs28463_1_1) or (H_canaliculatus_M_contigs21609_1_1) or (H_canaliculatus_M_contigs27814_1_1).
- acetyl-CoA + a 1-alkyl-2-lyso-sn-glycero-3-phosphocholine -> CoA + a 2-acetyl-1-alkyl-sn-glycero-3-phosphocholine in the cytosol. 1-alkyl-2-lyso-sn-glycero-3-phosphocholine acetyltransferase, encoded by (H_canaliculatus_M_contigs8599_2_1 and H_canaliculatus_M_contigs15492_1_1) or (H_canaliculatus_M_contigs15492_1_1) or (H_canaliculatus_M_contigs23290_1_1) or (H_canaliculatus_M_contigs23024_1_1).
- a 2-acetyl-1-alkyl-sn-glycero-3-phosphocholine + a 1-organyl-2-lyso-sn-glycero-3-phospholipid -> a 1-alkyl-2-lyso-sn-glycero-3-phosphocholine + 1-organyl-2-acetyl-sn-glycero-3-phospholipid in the cytosol. 1-alkyl-2-acyl-sn-glycero-3-phosphocholine:1-organyl-2-lyso-sn-glycero-3-phospholipid acetyltransferase, encoded by (H_canaliculatus_M_contigs29316_3_1) or (H_canaliculatus_M_contigs40249_1_1 and H_canaliculatus_M_contigs51209_1_1).
- an acyl-CoA + a 1-alkyl-2-lyso-sn-glycero-3-phosphocholine <-> a plasmanylcholine + CoA in the cytosol. 1-alkylglycerophosphocholine O-acyltransferase, encoded by H_canaliculatus_M_contigs23290_1_1.
- H2O + a 2-acetyl-1-alkyl-sn-glycero-3-phosphocholine -> acetate + a 1-alkyl-2-lyso-sn-glycero-3-phosphocholine + H+ in the cytosol. 1-alkyl-2-acetyl-sn-glycero-3-phosphocholine acetohydrolase, encoded by (H_canaliculatus_M_contigs29316_3_1) or (H_canaliculatus_M_contigs40249_1_1 and H_canaliculatus_M_contigs51209_1_1) or (H_canaliculatus_M_contigs6086_1_1) or (H_canaliculatus_M_contigs32719_1_1) or (H_canaliculatus_M_contigs32719_1_1 and H_canaliculatus_M_contigs29316_3_1) or (H_canaliculatus_M_contigs4852_1_1).
- α-D-glucosaminide-[heparan sulfate] + acetyl-CoA <-> N-acetyl-α-D-glucosaminide-[heparan sulfate] + CoA in the cytosol. acetyl-CoA:alpha-glucosaminide N-acetyltransferase, encoded by (H_canaliculatus_M_contigs5532_1_1) or (H_canaliculatus_M_contigs18979_1_1) or (H_canaliculatus_M_contigs5532_1_1 and H_canaliculatus_M_contigs18979_1_1).
- acetyl-CoA + L-carnitine <-> O-acetyl-L-carnitine + CoA in the cytosol. Acetyl-CoA:carnitine O-acetyltransferase, encoded by (H_canaliculatus_M_contigs53986_1_1 and H_canaliculatus_M_contigs66217_1_1 and H_canaliculatus_M_contigs1926_1_1) or (H_canaliculatus_M_contigs53986_1_1 and H_canaliculatus_M_contigs66217_1_1) or (H_canaliculatus_M_contigs25688_1_1) or (H_canaliculatus_M_contigs7238_1_1 and H_canaliculatus_M_contigs53986_1_1 and H_canaliculatus_M_contigs66217_1_1 and H_canaliculatus_M_contigs1926_1_1) or (H_canaliculatus_M_contigs13742_1_1) or (H_canaliculatus_M_contigs30642_1_1) or (H_canaliculatus_M_contigs25688_1_1 and H_canaliculatus_M_contigs13742_1_1) or (H_canaliculatus_M_contigs66217_1_1) or (H_canaliculatus_M_contigs52533_1_1).
- acetyl-CoA + dihydrolipoamide -> CoA + S-acetyldihydrolipoamide in the cytosol. dihydrolipoamide S-acyltransferase, encoded by (H_canaliculatus_M_contigs19593_1_1) or (H_canaliculatus_M_contigs803_1_1) or (H_canaliculatus_M_contigs23367_1_2) or (H_canaliculatus_M_contigs10634_1_1) or (H_canaliculatus_M_contigs19593_1_1 and H_canaliculatus_M_contigs42533_1_1) or (H_canaliculatus_M_contigs35503_1_1) or (H_canaliculatus_M_contigs5291_1_2 and H_canaliculatus_M_contigs62882_1_1) or (H_canaliculatus_M_contigs3100_2_1) or (H_canaliculatus_M_contigs5291_1_2) or (H_canaliculatus_M_contigs49838_1_1) or (H_canaliculatus_M_contigs32974_1_1) or (H_canaliculatus_M_contigs22244_1_1 and H_canaliculatus_M_contigs49838_1_1) or (H_canaliculatus_M_contigs27328_1_1 and H_canaliculatus_M_contigs32974_1_1) or (H_canaliculatus_M_contigs35503_1_1 and H_canaliculatus_M_contigs8291_1_1) or (H_canaliculatus_M_contigs8271_1_3) or (H_canaliculatus_M_contigs19593_1_1 and H_canaliculatus_M_contigs22244_1_1 and H_canaliculatus_M_contigs21067_1_1 and H_canaliculatus_M_contigs42533_1_1 and H_canaliculatus_M_contigs49838_1_1) or (H_canaliculatus_M_contigs8291_1_1) or (H_canaliculatus_M_contigs42533_1_1) or (H_canaliculatus_M_contigs21067_1_1) or (H_canaliculatus_M_contigs27328_1_1) or (H_canaliculatus_M_contigs63058_1_1) or (H_canaliculatus_M_contigs22244_1_1) or (H_canaliculatus_M_contigs62882_1_1).